XMP biosynthesis via de novo pathway in Legionella clemsonensis

Class: Purine metabolism. Proteins placed by automatic annotation (unreviewed entries).

Sub-pathway: XMP from IMP
Step 1 of 1: IMP dehydrogenase (EC 1.1.1.205). Genes: guaB_2 (clem_07700, A0A222P2M5)
  IMP + NAD(+) + H2O = XMP + NADH + H(+) [RHEA:11708]
